Vitamin B2 metabolism in Parapedobacter koreensis Jip14
Subsystem of AGORA2 Parapedobacter koreensis Jip14, a genome-scale metabolic model of Parapedobacter koreensis Jip14, version 2.01. It holds 11 reactions and 10 genes.
Reactions are grouped by the subsystem they have in other AGORA2 strains.

- D-ribulose 5-phosphate(2-) -> 3,4-dihydroxy-2-butanone 4-phosphate + Formate + proton in the cytoplasm. 3,4-Dihydroxy-2-butanone-4-phosphate synthase (EC 4.1.99.12), encoded by Parapedobacter_koreensis_Jip14__.RAST.CDS.1429 and Parapedobacter_koreensis_Jip14__.RAST.CDS.1429. MetaNetX MNXR26412.
- 4-(1-D-Ribitylamino)-5-aminouracil + 3,4-dihydroxy-2-butanone 4-phosphate -> 6,7-Dimethyl-8-(1-D-ribityl)lumazine + 2 Water + hydrogenphosphate in the cytoplasm. riboflavin synthase (EC 2.5.1.9), encoded by Parapedobacter_koreensis_Jip14__.RAST.CDS.764. MetaNetX MNXR82301.
- 2 6,7-Dimethyl-8-(1-D-ribityl)lumazine -> 4-(1-D-Ribitylamino)-5-aminouracil + Riboflavin in the cytoplasm. riboflavin synthase (EC 2.5.1.9), encoded by Parapedobacter_koreensis_Jip14__.RAST.CDS.2840. MetaNetX MNXR84099.
- ATP + Riboflavin -> ADP + FMN + proton in the cytoplasm. Riboflavin Kinase (EC 2.7.1.26), encoded by Parapedobacter_koreensis_Jip14__.RAST.CDS.3541 and Parapedobacter_koreensis_Jip14__.RAST.CDS.3541. KEGG R00549; MetaNetX MNXR103429.
- ATP + FMN + proton -> Flavin adenine dinucleotide oxidized + Diphosphate in the cytoplasm. FMN Adenylyltransferase (EC 2.7.7.2), encoded by Parapedobacter_koreensis_Jip14__.RAST.CDS.3541 and Parapedobacter_koreensis_Jip14__.RAST.CDS.3541. Rhea 17240; KEGG R00161; MetaNetX MNXR95501.
- 4 Fe2+ + 4 proton + O2 -> 4 Fe3+ + 2 Water in the cytoplasm. Ferroxidase (EC 1.16.3.1), encoded by Parapedobacter_koreensis_Jip14__.RAST.CDS.3859 or Parapedobacter_koreensis_Jip14__.RAST.CDS.2502. MetaNetX MNXR2250.
- GTP + 3 Water -> 2,5-Diamino-6-hydroxy-4-(5-phosphoribosylamino)-pyrimidine + Formate + 2 proton + Diphosphate in the cytoplasm. GTP cyclohydrolase II (EC 3.5.4.25), encoded by Parapedobacter_koreensis_Jip14__.RAST.CDS.1429. MetaNetX MNXR2835.
- 2,5-Diamino-6-hydroxy-4-(5-phosphoribosylamino)-pyrimidine + Water + proton -> 5-Amino-6-(5-phosphoribosylamino)uracil + Ammonium in the cytoplasm. diaminohydroxyphosphoribosylaminopyrimidine deaminase (EC 3.5.4.26), encoded by Parapedobacter_koreensis_Jip14__.RAST.CDS.2718 and Parapedobacter_koreensis_Jip14__.RAST.CDS.2718. MetaNetX MNXR82287.
- 5-Amino-6-(5-phosphoribosylamino)uracil + proton + Nicotinamide adenine dinucleotide phosphate - reduced -> 5-Amino-6-(5-phosphoribitylamino)uracil + Nicotinamide adenine dinucleotide phosphate in the cytoplasm. 5-amino-6-(5-phosphoribosylamino)uracil reductase (EC 1.1.1.193), encoded by Parapedobacter_koreensis_Jip14__.RAST.CDS.2718. MetaNetX MNXR745.
- ATP + GTP -> AMP + Guanosine 3-diphosphate 5-triphosphate + proton in the cytoplasm. GTP diphosphokinase (EC 2.7.6.5), encoded by Parapedobacter_koreensis_Jip14__.RAST.CDS.4698. MetaNetX MNXR69192.
- Water + NMN -> hydrogenphosphate + N-Ribosylnicotinamide in the cytoplasm. 5-Nucleotidase (dTMP) (EC 3.1.3.35, 3.1.3.5, 3.1.3.89), encoded by Parapedobacter_koreensis_Jip14__.RAST.CDS.2525 or Parapedobacter_koreensis_Jip14__.RAST.CDS.2526. MetaNetX MNXR15016.